Organism: Bacillus gobiensis. Proteins placed by automatic annotation (unreviewed entries).

Sub-pathway: ppGpp from GTP
Step 1 of 2: GTP diphosphokinase (EC 2.7.6.5). Genes: AM592_09545 (A0A0M4G934)
  GTP + ATP = guanosine 3'-diphosphate 5'-triphosphate + AMP [RHEA:22088]

Not placed at a step:
Other members. Genes: AM592_03445 (A0A0M4FET0), AM592_15515 (A0A0M4GB28)

Pathway: ppGpp biosynthesis (purine metabolism) in Bacillus gobiensis.
